Pathway: Phosphotransferase system (PTS) - Providencia stuartii MRSN 2154
KEGG pathway psi02060
Organism: Providencia stuartii MRSN 2154 (Prokaryotes > Bacteria > Enterobacteria > Providencia)
The steps and any description are KEGG's general ones. This genome's genes are matched to them by orthology.
Class: Environmental Information Processing > Membrane transport

## Interactions and regulation (reference wiring, genes placed by orthology)
- Key: -> activation, -| inhibition, => induced expression, =| repressed expression, --- binding, -+- dissociation, ..> indirect effect, -/- lost interaction, ... state change.
- S70_02835 [ptsI] -> S70_02830 [ptsH] (phosphorylation)
- S70_02830 [ptsH] -> S70_02855 [crr]; S70_15555 [nagE]; the complex of S70_09920 [malX] + S70_02855 [crr]; the complex of S70_17625 [ascF] + S70_02855 [crr]; the complex of S70_05670 [treB] + S70_02855 [crr]; the complex of murP + S70_02855 [crr]; the complex of S70_15130 [celB] + S70_15125 [celA] + S70_15135 [celC]; the complex of S70_00915 [manZ] + S70_00910 [manY] + S70_00905 [manX]; the complex of S70_08820 [agaV] + S70_08810 [agaE] + S70_08815 [agaW] + S70_08800 [agaF]; S70_08800 [agaF]; the complex of S70_17910 [gatB] + S70_09975 [gatC]/S70_17915 [gatC] + S70_17925 [gatA]; the complex of S70_19100 [ulaA] + S70_19110 [ulaC] + S70_19105 [ulaB] (phosphorylation)
- S70_02855 [crr] is linked to D-Glucose 6-phosphate (relation type not given)
- The complex of S70_00915 [manZ] + S70_00910 [manY] + S70_00905 [manX] is linked to D-Mannose 6-phosphate (relation type not given)
- S70_15555 [nagE] is linked to N-Acetyl-D-glucosamine 6-phosphate (relation type not given)
- The complex of S70_09920 [malX] + S70_02855 [crr] is linked to Maltose 6'-phosphate/D-Glucose 6-phosphate (relation type not given)
- The complex of S70_17625 [ascF] + S70_02855 [crr] is linked to Arbutin 6-phosphate/Salicin 6-phosphate/6-Phospho-beta-D-glucosyl-(1,4)-D-glucose (relation type not given)
- S70_08800 [agaF] is linked to D-Galactosamine 6-phosphate (relation type not given)
- The complex of S70_08820 [agaV] + S70_08810 [agaE] + S70_08815 [agaW] + S70_08800 [agaF] is linked to N-Acetyl-D-galactosamine 6-phosphate (relation type not given)
- The complex of murP + S70_02855 [crr] is linked to N-Acetylmuramic acid 6-phosphate (relation type not given)
- The complex of S70_05670 [treB] + S70_02855 [crr] is linked to alpha,alpha'-Trehalose 6-phosphate (relation type not given)
- The complex of S70_17910 [gatB] + S70_09975 [gatC]/S70_17915 [gatC] + S70_17925 [gatA] is linked to Galactitol 1-phosphate (relation type not given)
- The complex of S70_19100 [ulaA] + S70_19110 [ulaC] + S70_19105 [ulaB] is linked to L-Ascorbate 6-phosphate (relation type not given)
- The complex of S70_15130 [celB] + S70_15125 [celA] + S70_15135 [celC] is linked to N,N'-Diacetylchitobiose 6'-phosphate/6-Phospho-beta-D-glucosyl-(1,4)-D-glucose (relation type not given)
- D-Glucose is linked to S70_02855 [crr] (relation type not given)
- D-Mannose is linked to the complex of S70_00915 [manZ] + S70_00910 [manY] + S70_00905 [manX] (relation type not given)
- fruK is linked to beta-D-Fructose 1,6-bisphosphate (relation type not given)
- N-Acetyl-D-glucosamine is linked to S70_15555 [nagE] (relation type not given)
- Maltose/D-Glucose is linked to the complex of S70_09920 [malX] + S70_02855 [crr] (relation type not given)
- S70_14850 [ptsP] -> S70_14045 [ptsO] (phosphorylation)
- S70_14045 [ptsO] -> S70_14055 [ptsN] (phosphorylation)
- Arbutin/Salicin/Cellobiose is linked to the complex of S70_17625 [ascF] + S70_02855 [crr] (relation type not given)
- N-Acetyl-D-galactosamine is linked to the complex of S70_08820 [agaV] + S70_08810 [agaE] + S70_08815 [agaW] + S70_08800 [agaF] (relation type not given)
- D-Galactosamine is linked to S70_08800 [agaF] (relation type not given)
- Nitrogen is linked to S70_14055 [ptsN] (relation type not given)
- alpha,alpha-Trehalose is linked to the complex of S70_05670 [treB] + S70_02855 [crr] (relation type not given)
- N-Acetylmuramate is linked to the complex of murP + S70_02855 [crr] (relation type not given)
- Galactitol is linked to the complex of S70_17910 [gatB] + S70_09975 [gatC]/S70_17915 [gatC] + S70_17925 [gatA] (relation type not given)
- Ascorbate is linked to the complex of S70_19100 [ulaA] + S70_19110 [ulaC] + S70_19105 [ulaB] (relation type not given)
- Cellobiose/Chitobiose is linked to the complex of S70_15130 [celB] + S70_15125 [celA] + S70_15135 [celC] (relation type not given)

## Genes
- S70_02835: phosphoenolpyruvate-protein phosphotransferase [K08483; EC 2.7.3.9]
- S70_02830: PTS system phosphohistidinoprotein-hexose phosphotransferase subunit Hpr [K02784]
- S70_02855: PTS system glucose-specific transporter subunit [K02777; EC 2.7.1.-]
- S70_15555: PTS system N-acetylgalactosamine-specific transporter subunit EIICBA [K02804; EC 2.7.1.193]
- S70_09920: PTS system transporter subunit EIIBC [K02791; EC 2.7.1.199, 2.7.1.208]
- S70_17625: PTS system cellobiose/arbutin/salicin-specific transporter subunits IIBC [K02753; EC 2.7.1.-]
- S70_05670: PTS system trehalose(maltose)-specific transporter subunits IIBC [K02819; EC 2.7.1.201]
- murP (S70_08740): PTS system N-acetylmuramic acid transporter subunits EIIBC [K11192; EC 2.7.1.192]
- S70_15135: PTS system N,N'-diacetylchitobiose-specific transporter subunit IIA [K02759; EC 2.7.1.196, 2.7.1.205]
- S70_15125: PTS system N,N'-diacetylchitobiose-specific transporter subunit IIB [K02760; EC 2.7.1.196, 2.7.1.205]
- S70_15130: PTS system N,N'-diacetylchitobiose-specific transporter subunit IIC [K02761]
- S70_00905: PTS system mannose-specific transporter subunits IIAB [K02794; EC 2.7.1.191]
- S70_00910: PTS system mannose-specific transporter subunit IIC [K02795]
- S70_00915: PTS system mannose-specific transporter subunit IID [K02796]
- S70_08800: pts system iia component [K02744; EC 2.7.1.-]
- S70_08820: PTS system mannose/fructose/sorbose family transporter subunit IIB [K02745; EC 2.7.1.-]
- S70_08815: PTS system, N-acetylgalactosamine-specific IIC component [K02746]
- S70_08810: PTS system, N-acetylgalactosamine-specific IID [K02747]
- S70_17925: putative phosphotransferase enzyme IIA component [K02773; EC 2.7.1.200]
- S70_17910: putative PTS system enzymeIIB component [K02774; EC 2.7.1.200]
- S70_09975: hypothetical protein [K02775]
- S70_17915: putative phosphotransferase enzyme IIC component [K02775]
- S70_19110: phosphotransferase enzyme II, A component SgcA [K02821; EC 2.7.1.194]
- S70_19105: phosphotransferase enzyme II, B component [K02822; EC 2.7.1.194]
- S70_19100: PTS system ascorbate-specific transporter subunit IIC [K03475]
- fruK (S70_01795): 1-phosphofructokinase [K00882; EC 2.7.1.56]
- S70_14850: fused phosphoenolpyruvate-protein phosphotransferase PtsP/GAF domain protein [K08484; EC 2.7.3.9]
- S70_14045: phosphohistidinoprotein-hexose phosphotransferase component of N-regulated PTS system (Npr) [K08485]
- S70_14055: PTS system sugar transporter subunit IIA [K02806; EC 2.7.1.-]
